Butanoate metabolism - Flavobacterium psychrophilum CSF259-93
KEGG pathway fpc00650
Organism: Flavobacterium psychrophilum CSF259-93 (Prokaryotes > Bacteria > Bacteroidota > Flavobacterium)
Derived from the reference map by orthology, which does not show that the pathway is active here.
Class: Metabolism > Carbohydrate metabolism

Reactions:
  Acetyl-CoA <=> Acetoacetyl-CoA. 2 Acetyl-CoA <=> CoA + Acetoacetyl-CoA (R00238, EC 2.3.1.9). Catalysed by acetyl-CoA C-acetyltransferase: FPSM_01228, FPSM_01545.
  (S)-3-Hydroxy-3-methylglutaryl-CoA => Acetoacetate + Acetyl-CoA. (S)-3-Hydroxy-3-methylglutaryl-CoA <=> Acetyl-CoA + Acetoacetate (R01360, EC 4.1.3.4). Catalysed by hydroxymethylglutaryl-CoA lyase: FPSM_00978.
  Acetoacetate <=> Acetoacetyl-CoA. Succinyl-CoA + Acetoacetate <=> Succinate + Acetoacetyl-CoA (R00410, EC 2.8.3.5). Catalysed by 3-oxoacid CoA-transferase subunit A: FPSM_00027; 3-oxoacid CoA-transferase subunit B: FPSM_00031.
  Succinate <=> Fumarate. Quinone + Succinate <=> Hydroquinone + Fumarate (R02164, EC 1.3.5.1). Catalysed by succinate dehydrogenase flavoprotein subunit: FPSM_00096; succinate dehydrogenase iron-sulfur subunit: FPSM_00098; succinate dehydrogenase cytochrome b subunit: FPSM_00095.
  Pyruvate => (S)-2-Acetolactate. (S)-2-Acetolactate + CO2 <=> 2 Pyruvate (R00226, EC 2.2.1.6). Catalysed by acetolactate synthase I/II/III large subunit: FPSM_00491; acetolactate synthase I/III small subunit: FPSM_00490.
  Crotonoyl-CoA => Butanoyl-CoA. Butanoyl-CoA + NAD+ <=> Crotonoyl-CoA + NADH + H+ (R01171, EC 1.3.1.44). Catalysed by enoyl-[acyl-carrier protein] reductase / trans-2-enoyl-CoA reductase (NAD+): FPSM_00956.
  Crotonoyl-CoA <=> (S)-3-Hydroxybutanoyl-CoA. (S)-3-Hydroxybutanoyl-CoA <=> Crotonoyl-CoA + H2O (R03026, EC 4.2.1.150). Catalysed by short-chain-enoyl-CoA hydratase: FPSM_00051.
  (S)-3-Hydroxybutanoyl-CoA <=> Acetoacetyl-CoA. (S)-3-Hydroxybutanoyl-CoA + NAD+ <=> Acetoacetyl-CoA + NADH + H+ (R01975, EC 1.1.1.35). Catalysed by 3-hydroxyacyl-CoA dehydrogenase: FPSM_01082.
  (S)-3-Hydroxybutanoyl-CoA <=> Acetoacetyl-CoA. (S)-3-Hydroxybutanoyl-CoA + NADP+ <=> Acetoacetyl-CoA + NADPH + H+ (R01976, EC 1.1.1.157). Catalysed by 3-hydroxybutyryl-CoA dehydrogenase: FPSM_00888, FPSM_01396.

Compounds on the reference map, across all species:
Pyruvate; Acetyl-CoA; L-Glutamate; 2-Oxoglutarate; Succinate; Succinyl-CoA; Fumarate; Methanol; Butanoyl-CoA; Acetoacetate; Acetone; Succinate semialdehyde; Butanoic acid; Acetoacetyl-CoA; 4-Aminobutanoate; (S)-3-Hydroxy-3-methylglutaryl-CoA; (R)-Malate; Diacetyl; (R)-Acetoin; Crotonoyl-CoA; 4-Hydroxybutanoic acid; (R)-3-Hydroxybutanoate; (S)-3-Hydroxybutanoyl-CoA; Maleic acid; Butanal; (S)-Acetoin; Propan-2-ol; Vinylacetyl-CoA; Glutaconyl-1-CoA; Butanoylphosphate; 2-Hydroxyglutarate; (R,R)-Butane-2,3-diol; (S,S)-Butane-2,3-diol; 2-Hydroxyglutaryl-CoA; (R)-3-Hydroxybutanoyl-CoA; (R)-3-((R)-3-Hydroxybutanoyloxy)butanoate; (S)-2-Acetolactate; 1-Butanol; Poly-beta-hydroxybutyrate; 3-Butynoate; 3-Butyn-1-al; 3-Butyn-1-ol; 4-Hydroxybutyryl-CoA; Methyl acetate; meso-2,3-Butanediol; Propane; Butane

Related pathways:
  Glycolysis / Gluconeogenesis; Citrate cycle (TCA cycle); Alanine, aspartate and glutamate metabolism; Arginine and proline metabolism; Pyruvate metabolism; Vitamin B6 metabolism
